Organism: Mytilinidion resinicola. Proteins placed by automatic annotation (unreviewed entries).

Other members. Genes: BDZ99DRAFT_500742 (A0A6A6YCV1)

Pathway: IMP biosynthesis via salvage pathway (purine metabolism) in Mytilinidion resinicola.
